Isopentenyl diphosphate biosynthesis via DXP pathway in Streptomyces xinghaiensis

Class: Isoprenoid biosynthesis. Proteins placed by automatic annotation (unreviewed entries).

Sub-pathway: isopentenyl diphosphate from 1-deoxy-D-xylulose 5-phosphate
Step 1 of 6: 1-deoxy-D-xylulose-5-phosphate reductoisomerase (EC 1.1.1.267). Genes: dxr (SFRA_006840, A0A420V8C4)
  2-C-methyl-D-erythritol 4-phosphate + NADP(+) = 1-deoxy-D-xylulose 5-phosphate + NADPH + H(+) [RHEA:13717]
Step 2 of 6: 2-C-methyl-D-erythritol 4-phosphate cytidylyltransferase (EC 2.7.7.60). Genes: ispD (SFRA_012235, A0A3R7IT84)
  2-C-methyl-D-erythritol 4-phosphate + CTP + H(+) = 4-CDP-2-C-methyl-D-erythritol + diphosphate [RHEA:13429]
Step 3 of 6: 4-(cytidine 5'-diphospho)-2-C-methyl-D-erythritol kinase (EC 2.7.1.148). Genes: ispE (SFRA_013770, A0A420V4I5)
  4-CDP-2-C-methyl-D-erythritol + ATP = 4-CDP-2-C-methyl-D-erythritol 2-phosphate + ADP + H(+) [RHEA:18437]
Step 4 of 6: 2-C-methyl-D-erythritol 2,4-cyclodiphosphate synthase (EC 4.6.1.12). Genes: ispF (SFRA_012240, A0A420V4G5)
  4-CDP-2-C-methyl-D-erythritol 2-phosphate = 2-C-methyl-D-erythritol 2,4-cyclic diphosphate + CMP [RHEA:23864]
Step 5 of 6: (E)-4-hydroxy-3-methylbut-2-enyl-diphosphate synthase (flavodoxin) (EC 1.17.7.3). Genes: ispG (SFRA_006850, A0A3R7FJ99), ispG (SFRA_009295, A0A3R7IWE4)
  (2E)-4-hydroxy-3-methylbut-2-enyl diphosphate + oxidized [flavodoxin] + H2O + 2 H(+) = 2-C-methyl-D-erythritol 2,4-cyclic diphosphate + reduced [flavodoxin] [RHEA:43604]
Step 6 of 6: 4-hydroxy-3-methylbut-2-enyl diphosphate reductase (EC 1.17.7.4). Genes: ispH (SFRA_009305, A0A3R7EWB7), ispH (SFRA_019005, A0A3R7J1G4)
  isopentenyl diphosphate + 2 oxidized [2Fe-2S]-[ferredoxin] + H2O = (2E)-4-hydroxy-3-methylbut-2-enyl diphosphate + 2 reduced [2Fe-2S]-[ferredoxin] + 2 H(+) [RHEA:24488]
  dimethylallyl diphosphate + 2 oxidized [2Fe-2S]-[ferredoxin] + H2O = (2E)-4-hydroxy-3-methylbut-2-enyl diphosphate + 2 reduced [2Fe-2S]-[ferredoxin] + 2 H(+) [RHEA:24825]
